Riboflavin biosynthesis in Sphingosinicella soli

Class: Cofactor biosynthesis. Proteins placed by automatic annotation (unreviewed entries).

Sub-pathway: 2-hydroxy-3-oxobutyl phosphate from D-ribulose 5-phosphate
Step 1 of 1: 3,4-dihydroxy-2-butanone-4-phosphate synthase (EC 4.1.99.12). Genes: ribB (GGQ98_002110, A0A7W7B1V0), ribB (GGQ98_002177, A0A7W7B206)
  D-ribulose 5-phosphate = (2S)-2-hydroxy-3-oxobutyl phosphate + formate + H(+) [RHEA:18457]

Sub-pathway: 5-amino-6-(D-ribitylamino)uracil from GTP
Step 1 of 4: GTP cyclohydrolase II (EC 3.5.4.25). Genes: ribA (GGQ98_003255, A0A7W7B405)
  GTP + 4 H2O = 2,5-diamino-6-hydroxy-4-(5-phosphoribosylamino)-pyrimidine + formate + 2 phosphate + 3 H(+) [RHEA:23704]
Step 2 of 4: diaminohydroxyphosphoribosylaminopyrimidine deaminase (EC 3.5.4.26); 5-amino-6-(5-phosphoribosylamino)uracil reductase (EC 1.1.1.193). Genes: GGQ98_002112 (A0A7W7B1X9)
  2,5-diamino-6-hydroxy-4-(5-phosphoribosylamino)-pyrimidine + H2O + H(+) = 5-amino-6-(5-phospho-D-ribosylamino)uracil + NH4(+) [RHEA:21868]
  5-amino-6-(5-phospho-D-ribitylamino)uracil + NADP(+) = 5-amino-6-(5-phospho-D-ribosylamino)uracil + NADPH + H(+) [RHEA:17845]

Sub-pathway: riboflavin from 2-hydroxy-3-oxobutyl phosphate and 5-amino-6-(D-ribitylamino)uracil
Step 1 of 2: 6,7-dimethyl-8-ribityllumazine synthase (EC 2.5.1.78). Genes: ribH (GGQ98_002109, A0A7W7B1U9)
  (2S)-2-hydroxy-3-oxobutyl phosphate + 5-amino-6-(D-ribitylamino)uracil = 6,7-dimethyl-8-(1-D-ribityl)lumazine + phosphate + 2 H2O + H(+) [RHEA:26152]
